RNA processing > RNA surveillance > exosome complex > EXO9 core complex > component RRP4
Magnolia biondii, MapMan bin assignment (PLAZA 5.0)

Identifier: 16.4.1.1.7
Parent bin: RNA processing > RNA surveillance > exosome complex > EXO9 core complex

Genes assigned to this bin (2):
- MBI19_g08244_MAGBIO
- MBI19_g15845_MAGBIO
